Organism: Eucalyptus grandis
Source: MapMan bin assignment (PLAZA 5.0)

Genes assigned to this bin (2):
- LOC104442557 (eukaryotic translation initiation factor 4E-1)
- LOC104445079 (eukaryotic translation initiation factor 4E-1)

MapMan bin: Protein biosynthesis > translation initiation > mRNA loading > eIF4F mRNA unwinding complex > component eIF4E
Identifier: 17.4.2.3.1
Parent bin: Protein biosynthesis > translation initiation > mRNA loading > eIF4F mRNA unwinding complex
